GDP-L-fucose biosynthesis via de novo pathway in Pedobacter cryotolerans

Class: Nucleotide-sugar biosynthesis. Proteins placed by automatic annotation (unreviewed entries).

Sub-pathway: GDP-L-fucose from GDP-alpha-D-mannose
Step 2 of 2: GDP-L-fucose synthase (EC 1.1.1.271). Genes: fcl (FA045_02730, A0A4U1CAJ2), fcl (FA045_02765, A0A4U1CC21)
  GDP-beta-L-fucose + NADP(+) = GDP-4-dehydro-alpha-D-rhamnose + NADPH + H(+) [RHEA:18885]
